Organism: Capsella grandiflora. PlantSEED functional roles with their genes and reactions; genes were assigned by protein similarity to curated Arabidopsis enzymes.

Adenosine kinase (EC 2.7.1.20)
  genes: Cagra.1597s0020.1, Cagra.2515s0071.1
  ATP + Adenosine <=> ADP + AMP + H+
Adenine phosphoribosyltransferase (EC 2.4.2.7)
  genes: Cagra.16111s0003.1, Cagra.1725s0134.1, Cagra.0683s0005.1
  PPi + AMP <=> PRPP + Adenine
Guanine phosphoribosyltransferase (EC 2.4.2.8)
  genes: Cagra.2418s0020.1
  PPi + GMP <=> PRPP + Guanine
Adenosine nucleosidase (EC 3.2.2.7)
  genes: Cagra.0263s0015.1, Cagra.0263s0016.1, Cagra.0228s0019.1
  H2O + Adenosine => Adenine + beta-D-Ribofuranose

PlantSEED subsystem: Purine salvage.
Class: Nucleic acids
MetaCyc pathways covered: guanine and guanosine salvage II; adenine and adenosine salvage II; adenine and adenosine salvage VI